Organism: Streptomyces pluripotens. Proteins placed by automatic annotation (unreviewed entries).

Sub-pathway: NH(3) and pyruvate from L-alanine
Step 1 of 1: alanine dehydrogenase (EC 1.4.1.1). Genes: ald (LK07_06795, A0A221NUY4)
  L-alanine + NAD(+) + H2O = pyruvate + NH4(+) + NADH + H(+) [RHEA:18405]

Pathway: L-alanine degradation via dehydrogenase pathway (amino-acid degradation) in Streptomyces pluripotens.
